# Other glycan degradation - Sphingomonas koreensis
KEGG pathway skr00511
Organism: Sphingomonas koreensis (Prokaryotes > Bacteria > Alphaproteobacteria > Sphingomonas)
Projected from a reference pathway through KEGG orthologs, so not all of it need apply to this organism.
Class: Metabolism > Glycan biosynthesis and metabolism

## Genes
BRX40_06780: beta-hexosaminidase [K12373; EC 3.2.1.52]
BRX40_06940: beta-N-acetylhexosaminidase [K12373; EC 3.2.1.52]
BRX40_01455: alpha-L-fucosidase [K01206; EC 3.2.1.51]
BRX40_05340: alpha-L-fucosidase [K01206; EC 3.2.1.51]
BRX40_05355: alpha/beta hydrolase [K15923; EC 3.2.1.51]
BRX40_17320: glycosyl hydrolase [K01201; EC 3.2.1.45]
